Pyrimidine degradation in Devosia A16

Genome GCF_001402915.1 (Alphaproteobacteria); 5 of 7 orthologous groups present.

- SsuD, Pyrimidine monooxygenase RutA (COG2141; EC 1.14.99.46): APS40_RS04680 (WP_055045959.1, 354 aa), APS40_RS05580 (WP_055046114.1, 396 aa), APS40_RS06215 (WP_055046227.1, 348 aa), APS40_RS09905 (WP_055046891.1, 332 aa), APS40_RS19980 (WP_055048721.1, 438 aa), APS40_RS20795 (WP_055049762.1, 327 aa), APS40_RS21565 (WP_055048998.1, 340 aa)
  (1) uracil + FMNH2 + NADH + O2 = (Z)-3-ureidoacrylate + FMN + NAD(+) + H2O + H(+). (2) thymine + FMNH2 + NADH + O2 = (Z)-2-methylureidoacrylate + FMN + NAD(+) + H2O + H(+)
- PncA, Ureidoacrylate amidohydrolase (COG1335; EC 3.5.1.110): APS40_RS00610 (WP_055045216.1, 186 aa), APS40_RS04550 (WP_055045939.1, 221 aa), APS40_RS04565 (WP_055045942.1, 236 aa), APS40_RS11005 (WP_055047091.1, 210 aa), APS40_RS19770 (WP_055048685.1, 210 aa)
  (1) (Z)-3-ureidoacrylate + H2O + H(+) = (Z)-3-aminoacrylate + NH4(+) + CO2. (2) (Z)-2-methylureidoacrylate + H2O + H(+) = (Z)-2-methylaminoacrylate + NH4(+) + CO2
- RidA, Enamine deaminase RidA (COG0251; EC 3.5.99.10): APS40_RS05200 (WP_055046047.1, 132 aa), APS40_RS06745 (WP_082434232.1, 131 aa), APS40_RS06915 (WP_055046350.1, 128 aa), APS40_RS09940 (WP_055046897.1, 129 aa), APS40_RS10115 (WP_055046926.1, 116 aa), APS40_RS10675 (WP_055047028.1, 129 aa), APS40_RS17570 (WP_055048289.1, 129 aa), APS40_RS21110 (WP_055048916.1, 154 aa), APS40_RS22275 (WP_055049129.1, 126 aa)
  (1) 2-iminobutanoate + H2O = 2-oxobutanoate + NH4(+). (2) 2-iminopropanoate + H2O = pyruvate + NH4(+)
- NfnB, Malonic semialdehyde reductase (COG0778; EC 1.1.1.298): APS40_RS23130 (WP_055049283.1, 192 aa)
  3-hydroxypropanoate + NADP(+) = 3-oxopropanoate + NADPH + H(+)
- YdfG, 3-hydroxy acid dehydrogenase (COG4221; 1.1.1.298;EC 1.1.1.381): APS40_RS19525 (WP_055048637.1, 247 aa)
  3-hydroxypropanoate + NADP(+) = 3-oxopropanoate + NADPH + H(+); L-allo-threonine + NADP(+) = aminoacetone + CO2 + NADPH
Not found in this genome: RutF (COG1853), UraA (COG2233)
